Organism: Physcomitrium patens
Source: MapMan bin assignment (PLAZA 5.0)

Genes assigned to this bin (4):
LOC112282927, LOC112287235, LOC112291015, Pp3c13_20400

MapMan bin: Nutrient uptake > metal homeostasis > iron > iron storage > non-haem ferritin
Identifier: 25.4.2.4.1
Parent bin: Nutrient uptake > metal homeostasis > iron > iron storage
